Clusters of the STRING functional association network
Organism: Glycine max

Proton-transporting V-type ATPase complex: C6SVI1_SOYBN, C6T3I8_SOYBN, C6TBY6_SOYBN, I1KG34_SOYBN, I1L5Z7_SOYBN, I1L620_SOYBN, I1LF60_SOYBN, I1LR08_SOYBN, I1M6K9_SOYBN, K7MHE5_SOYBN
Mixed, incl. ATPase, V1 complex, subunit A, and ATPase, V1 complex, subunit B: C6SVI1_SOYBN, C6T3I8_SOYBN, I1KG34_SOYBN, I1L5Z7_SOYBN, I1LF60_SOYBN
Mixed, incl. ATP synthase subunit D , and ATPase, V1 complex, subunit A: I1KGT4_SOYBN, I1KVU0_SOYBN, I1N484_SOYBN, I1NF84_SOYBN, K7KJH7_SOYBN
Proton-transporting V-type ATPase, V1 domain: A0A0R0KZD7, I1JCZ0_SOYBN, I1L655_SOYBN, K7L827_SOYBN, K7N2P9_SOYBN
Proton-transporting V-type ATPase, V1 domain: A0A0R0G0K3, A0A0R0G622, C6SWV2_SOYBN, I1N438_SOYBN, I1N7Z4_SOYBN
Mitochondrial ATP synthase g subunit, and ATP synthase, F0 complex, subunit B/MI25: A0A0R0IGP2, C6SYF3_SOYBN, I1KPT1_SOYBN, I1M102_SOYBN, I1M5D9_SOYBN, K7KD12_SOYBN, K7MAR8_SOYBN, K7MMF4_SOYBN, K7MS88_SOYBN
P-type ATPase, subfamily IIIA, and Pyrophosphate hydrolysis: LOC100784203, A0A0R0GZH8, LOC100306101, A0A0R0J2X3, A0A0R0KP42, LOC100795836, LOC100500040, A0A0R0L2H1, C6SYN5_SOYBN, C6T3W8_SOYBN, F2X1X4_SOYBN, MYB128, I1J8S9_SOYBN, I1JS54_SOYBN, I1JUM2_SOYBN, I1JWZ3_SOYBN, I1JZT5_SOYBN, I1K0K7_SOYBN, I1KCP1_SOYBN, I1KHM5_SOYBN, I1KVJ0_SOYBN, I1LZM3_SOYBN, I1M2J1_SOYBN, I1M5Y0_SOYBN, I1M9S1_SOYBN, I1MCB8_SOYBN, I1ME40_SOYBN, I1MI27_SOYBN, I1MSP4_SOYBN, I1MTP0_SOYBN, I1MTX6_SOYBN, I1N197_SOYBN, K7K9V4_SOYBN, GLYMA_U028400, K7MUQ3_SOYBN, K7MW11_SOYBN, K7N0F4_SOYBN
Pyrophosphate hydrolysis, and P-type ATPase, subfamily IIIA: LOC100784203, A0A0R0GZH8, LOC100306101, A0A0R0J2X3, A0A0R0KP42, LOC100795836, LOC100500040, A0A0R0L2H1, C6SYN5_SOYBN, F2X1X4_SOYBN, MYB128, I1J8S9_SOYBN, I1JS54_SOYBN, I1JUM2_SOYBN, I1JWZ3_SOYBN, I1JZT5_SOYBN, I1K0K7_SOYBN, I1KCP1_SOYBN, I1KHM5_SOYBN, I1KVJ0_SOYBN, I1M2J1_SOYBN, I1M5Y0_SOYBN, I1MCB8_SOYBN, I1ME40_SOYBN, I1MI27_SOYBN, I1MTP0_SOYBN, I1MTX6_SOYBN, K7K9V4_SOYBN, GLYMA_U028400, K7MW11_SOYBN, K7N0F4_SOYBN
Pyrophosphate hydrolysis, and P-type ATPase, subfamily IIIA: LOC100784203, A0A0R0GZH8, LOC100306101, A0A0R0J2X3, A0A0R0KP42, LOC100795836, LOC100500040, A0A0R0L2H1, F2X1X4_SOYBN, MYB128, I1J8S9_SOYBN, I1JS54_SOYBN, I1JUM2_SOYBN, I1JWZ3_SOYBN, I1JZT5_SOYBN, I1KCP1_SOYBN, I1KHM5_SOYBN, I1M2J1_SOYBN, I1M5Y0_SOYBN, I1MCB8_SOYBN, I1ME40_SOYBN, I1MI27_SOYBN, I1MTP0_SOYBN, I1MTX6_SOYBN, K7K9V4_SOYBN, K7N0F4_SOYBN
P-type ATPase, subfamily IIIA, and Pyrophosphate hydrolysis: A0A0R0GZH8, A0A0R0J2X3, A0A0R0KP42, LOC100795836, A0A0R0L2H1, F2X1X4_SOYBN, I1J8S9_SOYBN, I1JS54_SOYBN, I1JWZ3_SOYBN, I1JZT5_SOYBN, I1M2J1_SOYBN, I1M5Y0_SOYBN, I1MCB8_SOYBN, I1ME40_SOYBN, I1MI27_SOYBN, I1MTP0_SOYBN, K7K9V4_SOYBN, K7N0F4_SOYBN
P-type ATPase, subfamily IIIA, and Pyrophosphate hydrolysis: A0A0R0J2X3, A0A0R0KP42, LOC100795836, A0A0R0L2H1, F2X1X4_SOYBN, I1J8S9_SOYBN, I1M2J1_SOYBN, I1M5Y0_SOYBN, I1MCB8_SOYBN, I1ME40_SOYBN, I1MI27_SOYBN, K7K9V4_SOYBN
P-type ATPase, subfamily IIIA, and Pyrophosphate hydrolysis: A0A0R0J2X3, A0A0R0L2H1, I1M5Y0_SOYBN, I1ME40_SOYBN, I1MI27_SOYBN, K7K9V4_SOYBN
Pyrophosphate hydrolysis, and P-type ATPase, subfamily IIIA: LOC100784203, LOC100500040, MYB128, I1JUM2_SOYBN, I1KHM5_SOYBN, I1MTX6_SOYBN
Photosystem I: A0A0R0F077, A0A0R0G5A8, A0A0R0GYG1, A0A0R0HXE9, A0A0R0JKL7, LOC100798548, A0A0R0K3H1, LOC100802922, LOC100807732, psaD, C6SVU4_SOYBN, C6SWI9_SOYBN, C6SWZ1_SOYBN, C6SXP5_SOYBN, C6T084_SOYBN, C6T1C8_SOYBN, C6T2Z2_SOYBN, C6T3Q7_SOYBN, C6T8R7_SOYBN, C6TD73_SOYBN, C6TFR5_SOYBN, C6TKB2_SOYBN, I1JCY0_SOYBN, I1JJU8_SOYBN, I1JS58_SOYBN, I1JVN0_SOYBN, I1JY50_SOYBN, I1K7Z5_SOYBN, I1KGN6_SOYBN, I1KHL4_SOYBN, I1L1S1_SOYBN, I1L250_SOYBN, I1LBW1_SOYBN, I1LKN9_SOYBN, I1M657_SOYBN, I1MHH7_SOYBN, I1MNM3_SOYBN, I1N3Y9_SOYBN, I1NGD2_SOYBN, K7K0V6_SOYBN, K7L1N8_SOYBN, K7LQM9_SOYBN, K7LTV8_SOYBN, K7MCH3_SOYBN, psaI, psaC, psaJ, psaB, psaA
Photosystem I: A0A0R0F077, A0A0R0G5A8, A0A0R0GYG1, A0A0R0HXE9, LOC100798548, A0A0R0K3H1, LOC100802922, LOC100807732, psaD, C6SVU4_SOYBN, C6SWI9_SOYBN, C6SWZ1_SOYBN, C6SXP5_SOYBN, C6T084_SOYBN, C6T1C8_SOYBN, C6T2Z2_SOYBN, C6T3Q7_SOYBN, C6TFR5_SOYBN, C6TKB2_SOYBN, I1JCY0_SOYBN, I1JJU8_SOYBN, I1JS58_SOYBN, I1JVN0_SOYBN, I1JY50_SOYBN, I1K7Z5_SOYBN, I1KGN6_SOYBN, I1KHL4_SOYBN, I1L1S1_SOYBN, I1L250_SOYBN, I1LBW1_SOYBN, I1LKN9_SOYBN, I1M657_SOYBN, I1MHH7_SOYBN, I1MNM3_SOYBN, I1NGD2_SOYBN, K7K0V6_SOYBN, K7LQM9_SOYBN, K7LTV8_SOYBN, K7MCH3_SOYBN, psaI, psaC, psaJ, psaB, psaA
Photosystem I: A0A0R0F077, A0A0R0G5A8, A0A0R0HXE9, LOC100798548, A0A0R0K3H1, LOC100802922, LOC100807732, psaD, C6SVU4_SOYBN, C6SWZ1_SOYBN, C6SXP5_SOYBN, C6T084_SOYBN, C6T1C8_SOYBN, C6T2Z2_SOYBN, C6T3Q7_SOYBN, C6TKB2_SOYBN, I1JCY0_SOYBN, I1JJU8_SOYBN, I1JS58_SOYBN, I1JVN0_SOYBN, I1JY50_SOYBN, I1K7Z5_SOYBN, I1KHL4_SOYBN, I1L1S1_SOYBN, I1L250_SOYBN, I1LBW1_SOYBN, I1LKN9_SOYBN, I1M657_SOYBN, I1MHH7_SOYBN, I1MNM3_SOYBN, I1NGD2_SOYBN, K7K0V6_SOYBN, K7LTV8_SOYBN, K7MCH3_SOYBN, psaI, psaC, psaJ, psaB, psaA
Photosystem I: A0A0R0HXE9, LOC100798548, A0A0R0K3H1, LOC100802922, LOC100807732, psaD, C6SVU4_SOYBN, C6SWZ1_SOYBN, C6SXP5_SOYBN, C6T084_SOYBN, C6T1C8_SOYBN, C6T2Z2_SOYBN, C6T3Q7_SOYBN, C6TKB2_SOYBN, I1JCY0_SOYBN, I1JJU8_SOYBN, I1JS58_SOYBN, I1JVN0_SOYBN, I1JY50_SOYBN, I1KHL4_SOYBN, I1L250_SOYBN, I1LBW1_SOYBN, I1LKN9_SOYBN, I1M657_SOYBN, I1MHH7_SOYBN, I1MNM3_SOYBN, I1NGD2_SOYBN, K7LTV8_SOYBN, K7MCH3_SOYBN, psaI, psaC, psaJ, psaB, psaA
Photosystem I: A0A0R0HXE9, LOC100798548, LOC100802922, LOC100807732, psaD, C6SVU4_SOYBN, C6SWZ1_SOYBN, C6SXP5_SOYBN, C6T084_SOYBN, C6T1C8_SOYBN, C6T2Z2_SOYBN, C6T3Q7_SOYBN, C6TKB2_SOYBN, I1JCY0_SOYBN, I1JJU8_SOYBN, I1JVN0_SOYBN, I1JY50_SOYBN, I1KHL4_SOYBN, I1M657_SOYBN, I1MNM3_SOYBN, I1NGD2_SOYBN, K7LTV8_SOYBN, K7MCH3_SOYBN, psaI, psaC, psaJ, psaB, psaA
Photosystem I: A0A0R0HXE9, LOC100802922, LOC100807732, psaD, C6SVU4_SOYBN, C6SWZ1_SOYBN, C6SXP5_SOYBN, C6T084_SOYBN, C6T2Z2_SOYBN, C6T3Q7_SOYBN, C6TKB2_SOYBN, I1JJU8_SOYBN, I1MNM3_SOYBN, I1NGD2_SOYBN, K7LTV8_SOYBN, K7MCH3_SOYBN, psaI, psaC, psaJ, psaB, psaA
Mixed, incl. PsaD, and Photosystem I PsaE, reaction centre subunit IV: A0A0R0HXE9, LOC100807732, psaD, C6SWZ1_SOYBN, I1NGD2_SOYBN, psaC, psaB
Mixed, incl. Photosystem I reaction center subunit V, and Photosystem I reaction centre subunit XI: LOC100802922, C6SVU4_SOYBN, C6T3Q7_SOYBN, C6TKB2_SOYBN, I1JJU8_SOYBN, I1MNM3_SOYBN
Mixed, incl. Photosystem I reaction center subunit V, and Photosystem I reaction centre subunit XI: LOC100798548, C6T1C8_SOYBN, I1JCY0_SOYBN, I1JVN0_SOYBN, I1KHL4_SOYBN, I1M657_SOYBN
Mixed, incl. Photosynthetic electron transport in photosystem I, and Nitrite reductase complex [NAD(P)H]: A0A0R0EJQ9, A0A0R0EKI7, A0A0R0EU77, A0A0R0F8S1, LOC100805680, A0A0R0HRS5, A0A0R0IJG2, A0A0R0IXM3, C6T195_SOYBN, C6T2F5_SOYBN, C6T2V2_SOYBN, I1JB34_SOYBN, I1JWT6_SOYBN, I1JZ11_SOYBN, I1K4M3_SOYBN, I1KAF2_SOYBN, I1KCU4_SOYBN, I1KGT1_SOYBN, I1KT60_SOYBN, I1KVM5_SOYBN, I1L7B8_SOYBN, I1LFD2_SOYBN, GMCYP23, I1LM00_SOYBN, I1LUR9_SOYBN, I1M3H7_SOYBN, I1MCT0_SOYBN, I1MZM9_SOYBN, I1N873_SOYBN, I1NCU7_SOYBN, I1NJ53_SOYBN, GMCYP10, K7K1W5_SOYBN, K7LHU4_SOYBN, K7MSH9_SOYBN
Mixed, incl. Photosynthetic electron transport in photosystem I, and Nitrite reductase complex [NAD(P)H]: A0A0R0EKI7, A0A0R0F8S1, LOC100805680, A0A0R0IJG2, C6T195_SOYBN, C6T2F5_SOYBN, C6T2V2_SOYBN, I1JB34_SOYBN, I1JWT6_SOYBN, I1JZ11_SOYBN, I1K4M3_SOYBN, I1KAF2_SOYBN, I1KCU4_SOYBN, I1KGT1_SOYBN, I1KT60_SOYBN, I1KVM5_SOYBN, I1L7B8_SOYBN, I1LFD2_SOYBN, GMCYP23, I1LM00_SOYBN, I1LUR9_SOYBN, I1M3H7_SOYBN, I1MCT0_SOYBN, I1MZM9_SOYBN, I1N873_SOYBN, I1NCU7_SOYBN, I1NJ53_SOYBN, GMCYP10, K7K1W5_SOYBN
Mixed, incl. Photosynthetic electron transport in photosystem I, and Nitrite reductase complex [NAD(P)H]: LOC100805680, A0A0R0IJG2, C6T195_SOYBN, C6T2F5_SOYBN, C6T2V2_SOYBN, I1JB34_SOYBN, I1JWT6_SOYBN, I1JZ11_SOYBN, I1K4M3_SOYBN, I1KAF2_SOYBN, I1KCU4_SOYBN, I1KGT1_SOYBN, I1KVM5_SOYBN, I1L7B8_SOYBN, I1LFD2_SOYBN, GMCYP23, I1LM00_SOYBN, I1LUR9_SOYBN, I1M3H7_SOYBN, I1MCT0_SOYBN, I1MZM9_SOYBN, I1N873_SOYBN, GMCYP10, K7K1W5_SOYBN
Photosynthetic electron transport in photosystem I, and NAD(P)H-quinone oxidoreductase subunit M: LOC100805680, C6T195_SOYBN, C6T2V2_SOYBN, I1JWT6_SOYBN, I1KAF2_SOYBN, I1KVM5_SOYBN, I1L7B8_SOYBN, I1LUR9_SOYBN, I1MZM9_SOYBN, GMCYP10
Mixed, incl. Photosynthetic NDH subunit of subcomplex B 1, chloroplastic, and Photosynthetic NDH subunit of subcomplex B 4, chloroplastic: LOC100805680, C6T195_SOYBN, I1JWT6_SOYBN, I1KVM5_SOYBN, I1L7B8_SOYBN
Mixed, incl. Photosynthetic electron transport in photosystem I, and NAD(P)H-quinone oxidoreductase subunit M: A0A0R0IJG2, C6T2F5_SOYBN, I1JB34_SOYBN, I1JZ11_SOYBN, I1KCU4_SOYBN, I1KGT1_SOYBN, GMCYP23, I1LM00_SOYBN, I1M3H7_SOYBN, I1MCT0_SOYBN, I1N873_SOYBN
Photosynthetic electron transport in photosystem I: A0A0R0IJG2, I1JB34_SOYBN, I1KCU4_SOYBN, I1KGT1_SOYBN, I1MCT0_SOYBN, I1N873_SOYBN
Mixed, incl. Quinone, and Electron transporter, transferring electrons within cytochrome b6/f complex of photosystem II activity: A0A0R0GPT7, A0A0R0IIE2, A0A0R0IYK5, PETC, I1M3Y7_SOYBN, K7K4V3_SOYBN, K7LCP6_SOYBN, K7LEL0_SOYBN, ndhB1, ndhJ, ndhK, cemA, petA, ycf4, rpl23-A, ycf2-A, ndhF, ndhD, ndhE, ndhG, ndhI, ndhA, ndhH, TIC214, petD, petB, psbN, clpP, petG, petL, petN, ycf3, ndhC, matK
Quinone, and Electron transporter, transferring electrons within cytochrome b6/f complex of photosystem II activity: PETC, I1M3Y7_SOYBN, ndhB1, ndhJ, ndhK, cemA, petA, ycf4, rpl23-A, ycf2-A, ndhF, ndhD, ndhE, ndhG, ndhI, ndhA, ndhH, TIC214, petD, petB, psbN, clpP, petG, petN, ycf3, ndhC, matK
Quinone, and Ycf4: ndhB1, ndhJ, ndhK, cemA, ycf4, rpl23-A, ndhF, ndhD, ndhE, ndhG, ndhI, ndhA, ndhH, psbN, clpP, ycf3, ndhC
Quinone: ndhB1, ndhJ, ndhK, ndhD, ndhE, ndhG, ndhI, ndhA, ndhH, ndhC
Quinone: ndhJ, ndhK, ndhI, ndhA, ndhC
Mixed, incl. Ycf4, and Plastid inner membrane: cemA, ycf4, psbN, clpP, ycf3
Electron transporter, transferring electrons within cytochrome b6/f complex of photosystem II activity: PETC, I1M3Y7_SOYBN, petA, petD, petB, petG
Mixed, incl. Photosystem I PsaA/PsaB, and Ycf4: A0A0R0GPT7, A0A0R0IIE2, A0A0R0IYK5, K7K4V3_SOYBN, K7LCP6_SOYBN, K7LEL0_SOYBN
Photosystem II: A0A0R0EJT5, LOC100817348, LOC100789786, A0A0R0G5G5, PsbI, A0A0R0GHN3, A0A0R0HPZ8, A0A0R0HV99, LOC100806585, A0A0R0JKA4, A0A0R0JRW0, A0A0R0JS60, A0A0R0KFE8, C6SWP9_SOYBN, C6SWQ2_SOYBN, C6T2W3_SOYBN, C6T7N2_SOYBN, C6TC92_SOYBN, C6TKL8_SOYBN, C6TKW2_SOYBN, I1J6B5_SOYBN, I1J7A8_SOYBN, I1JJ05_SOYBN, I1KJL7_SOYBN, I1KR46_SOYBN, I1KUE5_SOYBN, I1KX98_SOYBN, I1KXW9_SOYBN, I1KZJ7_SOYBN, I1L1M9_SOYBN, I1LC20_SOYBN, I1LMQ5_SOYBN, I1M712_SOYBN, I1MHC2_SOYBN, I1MNK0_SOYBN, I1MZ32_SOYBN, I1N123_SOYBN, K7K415_SOYBN, K7KDA5_SOYBN, K7KJ53_SOYBN, K7KQB7_SOYBN, K7LWI6_SOYBN, K7M9Q3_SOYBN, K7N5D4_SOYBN, psbA, psbH, psbT, psbB, psbE, psbF, psbL, psbJ, psbK, psbI, psbM, psbD, psbC, psbZ
Photosystem II: A0A0R0EJT5, LOC100817348, LOC100789786, A0A0R0G5G5, PsbI, A0A0R0GHN3, A0A0R0HPZ8, A0A0R0HV99, LOC100806585, A0A0R0JKA4, A0A0R0JRW0, A0A0R0JS60, A0A0R0KFE8, C6SWP9_SOYBN, C6T2W3_SOYBN, C6T7N2_SOYBN, C6TC92_SOYBN, C6TKL8_SOYBN, C6TKW2_SOYBN, I1J6B5_SOYBN, I1J7A8_SOYBN, I1JJ05_SOYBN, I1KJL7_SOYBN, I1KR46_SOYBN, I1KUE5_SOYBN, I1KX98_SOYBN, I1KXW9_SOYBN, I1KZJ7_SOYBN, I1LC20_SOYBN, I1LMQ5_SOYBN, I1M712_SOYBN, I1MHC2_SOYBN, I1MNK0_SOYBN, I1N123_SOYBN, K7K415_SOYBN, K7KDA5_SOYBN, K7KJ53_SOYBN, K7LWI6_SOYBN, K7N5D4_SOYBN, psbA, psbH, psbT, psbB, psbE, psbF, psbL, psbJ, psbK, psbI, psbM, psbD, psbC, psbZ
Photosystem II: A0A0R0EJT5, LOC100789786, A0A0R0G5G5, PsbI, A0A0R0GHN3, A0A0R0HPZ8, A0A0R0HV99, LOC100806585, A0A0R0JKA4, A0A0R0JRW0, A0A0R0JS60, A0A0R0KFE8, C6T2W3_SOYBN, C6T7N2_SOYBN, C6TKL8_SOYBN, C6TKW2_SOYBN, I1J6B5_SOYBN, I1JJ05_SOYBN, I1KJL7_SOYBN, I1KR46_SOYBN, I1KX98_SOYBN, I1KXW9_SOYBN, I1KZJ7_SOYBN, I1LC20_SOYBN, I1LMQ5_SOYBN, I1M712_SOYBN, I1MHC2_SOYBN, I1MNK0_SOYBN, K7K415_SOYBN, K7KDA5_SOYBN, K7KJ53_SOYBN, K7LWI6_SOYBN, K7N5D4_SOYBN, psbA, psbH, psbT, psbB, psbE, psbF, psbL, psbJ, psbK, psbI, psbM, psbD, psbC, psbZ
